Pyridoxine 5'-phosphate biosynthesis in Adlercreutzia equolifaciens subsp. celatus DSM 18785

Class: Cofactor biosynthesis. Proteins placed by automatic annotation (unreviewed entries).

Sub-pathway: pyridoxine 5'-phosphate from D-erythrose 4-phosphate
Step 3 of 5: phosphoserine transaminase (EC 2.6.1.52). Genes: serC (DMP10_10835, A0A3N0ANT3)
  4-(phosphooxy)-L-threonine + 2-oxoglutarate = (R)-3-hydroxy-2-oxo-4-phosphooxybutanoate + L-glutamate [RHEA:16573]
  O-phospho-L-serine + 2-oxoglutarate = 3-phosphooxypyruvate + L-glutamate [RHEA:14329]
